Chorismate biosynthesis in Haloplanus salinus

Class: Metabolic intermediate biosynthesis. Proteins placed by automatic annotation (unreviewed entries).

Sub-pathway: chorismate from D-erythrose 4-phosphate and phosphoenolpyruvate
Step 3 of 7: 3-dehydroquinate dehydratase (EC 4.2.1.10). Genes: aroD (DU504_02875, A0A368N743)
  3-dehydroquinate = 3-dehydroshikimate + H2O [RHEA:21096]
Step 4 of 7: shikimate dehydrogenase (NADP(+)) (EC 1.1.1.25). Genes: aroE (DU504_02050, A0A368NFV4)
  shikimate + NADP(+) = 3-dehydroshikimate + NADPH + H(+) [RHEA:17737]
Step 5 of 7: shikimate kinase (EC 2.7.1.71). Genes: aroK (DU504_02200, A0A368N7N9)
  shikimate + ATP = 3-phosphoshikimate + ADP + H(+) [RHEA:13121]
Step 6 of 7: 3-phosphoshikimate 1-carboxyvinyltransferase (EC 2.5.1.19). Genes: aroA (DU504_02345, A0A368N878)
  3-phosphoshikimate + phosphoenolpyruvate = 5-O-(1-carboxyvinyl)-3-phosphoshikimate + phosphate [RHEA:21256]
Step 7 of 7: chorismate synthase (EC 4.2.3.5). Genes: aroC (DU504_02350, A0A368N9M5)
  5-O-(1-carboxyvinyl)-3-phosphoshikimate = chorismate + phosphate [RHEA:21020]
